Organism: Manihot esculenta
Source: MapMan bin assignment (MapMan store resource 540)

Genes assigned to this bin (1):
- LOC110605974 (putative dihydroflavonol 4-reductase)

MapMan bin: Protein modification > lipidation > Cys-linked prenylation > farnesylcysteine recycling > farnesol dehydrogenase (FLDH)
Identifier: 18.3.2.2.2
Parent bin: Protein modification > lipidation > Cys-linked prenylation > farnesylcysteine recycling
